Organism: Spirodela polyrhiza
Source: MapMan bin assignment (PLAZA 5.0)

Component PsaJ (1):
Spipo0G0110000

Component PsaK (1):
Spipo8G0026800

Component PsaL (1):
Spipo4G0050200

Component PsaN (1):
Spipo4G0095100

Component PsaO (1):
Spipo9G0036800

Component PsaD (1):
Spipo9G0011900

Component PsaE (2):
Spipo1G0013400 Spipo11G0059900

Component PsaF (2):
Spipo13G0051600, Spipo8G0021700

Component PsaG (1):
Spipo10G0029800

Component PsaH (1):
Spipo14G0018600

Component PsaI (2):
Spipo0G0179700, Spipo2G0109700

MapMan bin: Photosynthesis > photophosphorylation > photosystem I > PS-I complex
Identifier: 1.1.4.2
Parent bin: Photosynthesis > photophosphorylation > photosystem I
Child terms with annotated genes: Photosynthesis > photophosphorylation > photosystem I > PS-I complex > component PsaJ (1); Photosynthesis > photophosphorylation > photosystem I > PS-I complex > component PsaK (1); Photosynthesis > photophosphorylation > photosystem I > PS-I complex > component PsaL (1); Photosynthesis > photophosphorylation > photosystem I > PS-I complex > component PsaN (1); Photosynthesis > photophosphorylation > photosystem I > PS-I complex > component PsaO (1); Photosynthesis > photophosphorylation > photosystem I > PS-I complex > component PsaD (1); Photosynthesis > photophosphorylation > photosystem I > PS-I complex > component PsaE (2); Photosynthesis > photophosphorylation > photosystem I > PS-I complex > component PsaF (2); Photosynthesis > photophosphorylation > photosystem I > PS-I complex > component PsaG (1); Photosynthesis > photophosphorylation > photosystem I > PS-I complex > component PsaH (1); Photosynthesis > photophosphorylation > photosystem I > PS-I complex > component PsaI (2)
